Heme O biosynthesis in Marinobacter adhaerens

Class: Porphyrin-containing compound metabolism. Proteins placed by automatic annotation (unreviewed entries).

Sub-pathway: heme O from protoheme
Step 1 of 1: heme o synthase (EC 2.5.1.141). Genes: cyoE (HLV39_11230, A0A851HYS6)
  heme b + (2E,6E)-farnesyl diphosphate + H2O = Fe(II)-heme o + diphosphate [RHEA:28070]
